MapMan bin: External stimuli response > symbiont > symbiosis signalling pathway
Species: Actinidia chinensis
Database: MapMan bin assignment (PLAZA 5.0)
Identifier: 26.10.1
Parent bin: External stimuli response > symbiont
Child terms with annotated genes: External stimuli response > symbiont > symbiosis signalling pathway > LysM receptor kinase (NFR1/LYK3) (3); External stimuli response > symbiont > symbiosis signalling pathway > symbiosis factor (VAPYRIN) (1); External stimuli response > symbiont > symbiosis signalling pathway > infection-specific kinase (RINRK) (5); External stimuli response > symbiont > symbiosis signalling pathway > LysM receptor kinase (NFR5/NFP) (1); External stimuli response > symbiont > symbiosis signalling pathway > receptor kinase (SymRK/DMI2) (1); External stimuli response > symbiont > symbiosis signalling pathway > calcium cation channel (DMI1/Pollux/Castor) (5); External stimuli response > symbiont > symbiosis signalling pathway > CCaMK-IPD3 kinase complex (4); External stimuli response > symbiont > symbiosis signalling pathway > NSP1-NSP2 nodulation initiation complex (2); External stimuli response > symbiont > symbiosis signalling pathway > transcription factor (ERN1) (11); External stimuli response > symbiont > symbiosis signalling pathway > transcription factor (NIN) (8); External stimuli response > symbiont > symbiosis signalling pathway > ubiquitin E3 ligase (CERBERUS/LIN) (1)

External stimuli response > symbiont > symbiosis signalling pathway > LysM receptor kinase (NFR1/LYK3) (3):
- Actinidia12103
- Actinidia22570
- Actinidia19155

External stimuli response > symbiont > symbiosis signalling pathway > symbiosis factor (VAPYRIN) (1):
- Actinidia03938

External stimuli response > symbiont > symbiosis signalling pathway > infection-specific kinase (RINRK) (5):
Actinidia19091, Actinidia04978, Actinidia36073, Actinidia06034, Actinidia33965

External stimuli response > symbiont > symbiosis signalling pathway > LysM receptor kinase (NFR5/NFP) (1):
- Actinidia19154

External stimuli response > symbiont > symbiosis signalling pathway > receptor kinase (SymRK/DMI2) (1):
- Actinidia11922

External stimuli response > symbiont > symbiosis signalling pathway > calcium cation channel (DMI1/Pollux/Castor) (5):
Actinidia06474, Actinidia08449, Actinidia11439, Actinidia26167, Actinidia40096

External stimuli response > symbiont > symbiosis signalling pathway > CCaMK-IPD3 kinase complex (4):
Actinidia01264, Actinidia12137, Actinidia14160, Actinidia32774

External stimuli response > symbiont > symbiosis signalling pathway > NSP1-NSP2 nodulation initiation complex (2):
Actinidia23065, Actinidia32188

External stimuli response > symbiont > symbiosis signalling pathway > transcription factor (ERN1) (11):
Actinidia18234, Actinidia27275, Actinidia00898, Actinidia19931, Actinidia26237, Actinidia06105, Actinidia22077, Actinidia35067, Actinidia16248, Actinidia17567, Actinidia30547

External stimuli response > symbiont > symbiosis signalling pathway > transcription factor (NIN) (8):
Actinidia15833 Actinidia17047 Actinidia15498 Actinidia20569 Actinidia26497 Actinidia18002 Actinidia11290 Actinidia22738

External stimuli response > symbiont > symbiosis signalling pathway > ubiquitin E3 ligase (CERBERUS/LIN) (1):
Actinidia20395
